Organism: Marinicauda algicola. Proteins placed by automatic annotation (unreviewed entries).

Member: anhydro-N-acetylmuramic acid kinase (EC 2.7.1.170). Genes: anmK (E5163_00145, A0A4S2H251)
  1,6-anhydro-N-acetyl-beta-muramate + ATP + H2O = N-acetyl-D-muramate 6-phosphate + ADP + H(+) [RHEA:24952]

Pathway: peptidoglycan recycling (cell wall biogenesis) in Marinicauda algicola.
